Methane metabolism - Corynebacterium breve
KEGG pathway cbre00680
Organism: Corynebacterium breve (Prokaryotes > Bacteria > Actinomycetota > Corynebacterium)
Projected from a reference pathway through KEGG orthologs, so not all of it need apply to this organism.
Class: Metabolism > Energy metabolism

Serine biosynthesis, glycerate-3P => serine (module M00020, complete in this genome)
Step 1: 3-Phospho-D-glycerate => 3-Phosphonooxypyruvate. 3-Phospho-D-glycerate + NAD+ <=> 3-Phosphonooxypyruvate + NADH + H+ (R01513, EC 1.1.1.95). Catalysed by D-3-phosphoglycerate dehydrogenase / 2-oxoglutarate reductase: serA (QP027_04655).
Step 2: 3-Phosphonooxypyruvate => O-Phospho-L-serine. O-Phospho-L-serine + 2-Oxoglutarate <=> 3-Phosphonooxypyruvate + L-Glutamate (R04173, EC 2.6.1.52). Catalysed by phosphoserine aminotransferase: serC (QP027_02885).
Step 3: O-Phospho-L-serine => L-Serine. O-Phospho-L-serine + H2O <=> L-Serine + Orthophosphate (R00582, EC 3.1.3.3). Catalysed by phosphoserine phosphatase: serB (QP027_09095).

Formaldehyde assimilation, ribulose monophosphate pathway (module M00345, partly present)
Step 1: D-Ribulose 5-phosphate + Formaldehyde => D-arabino-Hex-3-ulose 6-phosphate. Reaction R05338. No gene is listed for this step.
Step 2: D-arabino-Hex-3-ulose 6-phosphate => D-Fructose 6-phosphate. Reaction R05339. No gene is listed for this step.
Step 3: D-Fructose 6-phosphate => D-Fructose 1,6-bisphosphate. ATP + D-Fructose 6-phosphate <=> ADP + D-Fructose 1,6-bisphosphate (R00756, EC 2.7.1.11). Catalysed by ATP-dependent phosphofructokinase / diphosphate-dependent phosphofructokinase: QP027_04555.
Step 4: D-Fructose 1,6-bisphosphate <=> D-Glyceraldehyde 3-phosphate. D-Fructose 1,6-bisphosphate <=> Glycerone phosphate + D-Glyceraldehyde 3-phosphate (R01068, EC 4.1.2.13). Catalysed by fructose-bisphosphate aldolase, class II: fbaA (QP027_09990).

Further reactions
- Glycine => L-Serine. 5,10-Methylenetetrahydrofolate + Glycine + H2O <=> Tetrahydrofolate + L-Serine (R00945, EC 2.1.2.1). Catalysed by glycine hydroxymethyltransferase: glyA (QP027_03660).
- 2-Phospho-D-glycerate <=> Phosphoenolpyruvate. 2-Phospho-D-glycerate <=> Phosphoenolpyruvate + H2O (R00658, EC 4.2.1.11). Catalysed by enolase 1/2/3: eno (QP027_07985).
- Oxaloacetate => (S)-Malate. (S)-Malate + NAD+ <=> Oxaloacetate + NADH + H+ (R00342, EC 1.1.1.37). Catalysed by malate dehydrogenase: QP027_08595.
- Acetate <=> Acetyl phosphate. ATP + Acetate <=> ADP + Acetyl phosphate (R00315, EC 2.7.2.1). Catalysed by acetate kinase: QP027_09935.
- Acetyl phosphate <=> Acetyl-CoA. Acetyl-CoA + Orthophosphate <=> CoA + Acetyl phosphate (R00230, EC 2.3.1.8). Catalysed by phosphate acetyltransferase: pta (QP027_09940).
- (2R)-3-Sulfolactate => 3-Sulfopyruvate. (2R)-3-Sulfolactate + NAD+ <=> 3-Sulfopyruvate + NADH + H+ (R07136, EC 1.1.1.37). Catalysed by malate dehydrogenase: QP027_08595.
- D-Fructose 1,6-bisphosphate => D-Fructose 6-phosphate. D-Fructose 1,6-bisphosphate + H2O <=> D-Fructose 6-phosphate + Orthophosphate (R00762, EC 3.1.3.11). Catalysed by fructose-1,6-bisphosphatase II: glpX (QP027_03715).
- L-Serine => 5,10-Methylenetetrahydromethanopterin. L-Serine + 5,6,7,8-Tetrahydromethanopterin <=> 5,10-Methylenetetrahydromethanopterin + Glycine + H2O (R09099, EC 2.1.2.1). Catalysed by glycine hydroxymethyltransferase: glyA.
- 2-Phospho-D-glycerate <=> 3-Phospho-D-glycerate (R01518, EC 5.4.2.11). Catalysed by 2,3-bisphosphoglycerate-dependent phosphoglycerate mutase: QP027_00975.
- Acetyl-CoA => Pyruvate. 2 Reduced ferredoxin + Acetyl-CoA + CO2 + 2 H+ <=> 2 Oxidized ferredoxin + Pyruvate + CoA (R01196, EC 1.2.7.1). Catalysed by pyruvate ferredoxin oxidoreductase alpha subunit: QP027_04945; pyruvate ferredoxin oxidoreductase beta subunit: QP027_04940; pyruvate ferredoxin oxidoreductase gamma subunit: QP027_04950.

Modules complete in this genome
- Serine biosynthesis, glycerate-3P => serine (M00020)
